UTP and CTP dephosphorylation II in Microchloropsis gaditana
Subsystem of 16bestgem Nannochloropsis gaditana, a genome-scale metabolic model of Microchloropsis gaditana. It holds 3 reactions and 6 genes.

- ATP + UTP + L-glutamine + H2O → 2 H+ + ADP + phosphate + CTP + L-glutamate in the cytosol. ctp synthase, encoded by (Naga_100015g60) or (Naga_100090g8) or (Naga_101630g2) or (Naga_100858g1).
- 2 H2O + CTP → 2 H+ + 2 phosphate + CMP in the cytosol. ATP diphosphohydrolase (phosphate-forming), encoded by (Naga_100090g12) or (Naga_100007g55).
- 2 H2O + UTP → 2 H+ + 2 phosphate + UMP in the cytosol. UTP diphosphohydrolase, encoded by (Naga_100090g12) or (Naga_100007g55).